Complex: Predicted complex ZNF212-ZNF777
Organism: Homo sapiens
Complex Portal accession: CPX-13485

Components:
- ZNF212 (Zinc finger protein 212, UniProt Q9UDV6)
- ZNF777 (Zinc finger protein 777, UniProt Q9ULD5)

hu.MAP: huMAP3_08215.1
Evidence: machine learning method evidence used in automatic assertion (ECO:0008004)